Methane metabolism - Candidatus Methylopumilus universalis
KEGG pathway muv00680
Organism: Candidatus Methylopumilus universalis (Prokaryotes > Bacteria > Betaproteobacteria > Methylopumilus)
Derived from the reference map by orthology, which does not show that the pathway is active here.
Only part of this genome's gene assignments is listed here.
Class: Metabolism > Energy metabolism

Methane is metabolized principally by methanotrophs and methanogens in the global carbon cycle. Methanotrophs consume methane as the only source of carbon, while methanogens produce methane as a metabolic byproduct. Methylotrophs, which are microorganisms that can obtain energy for growth by oxidizing one-carbon compounds, such as methanol and methane, are situated between methanotrophs and methanogens. Methanogens can obtain energy for growth by converting a limited number of substrates to methane under anaerobic conditions. Three types of methanogenic pathways are known: CO2 to methane, methanol to methane, and acetate to methane. Methanogens use 2-mercaptoethanesulfonate (CoM; coenzyme M) as the terminal methyl carrier in methanogenesis and have four enzymes for CoM biosynthesis. Coenzyme B-Coenzyme M heterodisulfide reductase (Hdr), requiring for the final reaction steps of methanogenic pathway, is divided into two types: cytoplasmic HdrABC in most methanogens and membrane-bound HdrED in Methanosarcina species. In methanotrophs and methyltrophs methane is oxidized to form formaldehyde, which is at the diverging point for further oxidation to CO2 for energy source and assimilation for biosynthesis. There are three pathways that convert formaldehyde to C2 or C3 compounds: serine pathway, ribulose monophosphate pathway, and xylulose monophosphate pathway. The first two pathways are found in prokaryotes and the third is found in yeast. As a special case of methylotrophs, various amines can be used as carbon sources in trimethylamine metabolism.

Serine biosynthesis, glycerate-3P => serine (module M00020, partly present)
1. 3-Phospho-D-glycerate => 3-Phosphonooxypyruvate. Reaction R01513.
2. 3-Phosphonooxypyruvate => O-Phospho-L-serine. O-Phospho-L-serine + 2-Oxoglutarate <=> 3-Phosphonooxypyruvate + L-Glutamate (R04173, EC 2.6.1.52). Catalysed by phosphoserine aminotransferase: serC (FIT94_03145).
3. O-Phospho-L-serine => L-Serine. O-Phospho-L-serine + H2O <=> L-Serine + Orthophosphate (R00582, EC 3.1.3.3). Catalysed by phosphoserine phosphatase: serB (FIT94_01975).

Further reactions
- Acetate <=> Acetyl-CoA. ATP + Acetate + CoA <=> AMP + Diphosphate + Acetyl-CoA (R00235, EC 6.2.1.1). Catalysed by acetyl-CoA synthetase: acs (FIT94_03005).
- D-Ribulose 5-phosphate + Formaldehyde <=> D-arabino-Hex-3-ulose 6-phosphate (R05338, EC 4.1.2.43). Catalysed by 3-hexulose-6-phosphate synthase: hxlA (FIT94_03815).
- Methanol => Formaldehyde. Methanol + 2 Ferricytochrome cL <=> Formaldehyde + 2 Ferrocytochrome cL + 2 H+ (R01146, EC 1.1.2.10). Catalysed by lanthanide-dependent methanol dehydrogenase: FIT94_05620.
- Formate => CO2. Formate + NAD+ <=> H+ + CO2 + NADH (R00519, EC 1.17.1.9). Catalysed by formate dehydrogenase subunit gamma: FIT94_05565.
